# Styrene degradation - Pedobacter roseus
KEGG pathway proe00643
Organism: Pedobacter roseus (Prokaryotes > Bacteria > Bacteroidota > Pedobacter)
The steps and any description are KEGG's general ones. This genome's genes are matched to them by orthology.
Class: Metabolism > Xenobiotics biodegradation and metabolism

Reactions:
  Homogentisate => 4-Maleylacetoacetate. Homogentisate + Oxygen <=> 4-Maleylacetoacetate (R02519, EC 1.13.11.5). Catalysed by homogentisate 1,2-dioxygenase: H9L23_04065.
  4-Fumarylacetoacetate => Fumarate + Acetoacetate. Acetoacetate + Fumarate <=> 4-Fumarylacetoacetate + H2O (R01364, EC 3.7.1.2). Catalysed by fumarylacetoacetate (FAA) hydrolase: H9L23_04075.
